Methylglyoxal degradation in Xenorhabdus beddingii

Class: Secondary metabolite metabolism. Proteins placed by automatic annotation (unreviewed entries).

Sub-pathway: (R)-lactate from methylglyoxal
Step 1 of 2: lactoylglutathione lyase (EC 4.4.1.5). Genes: Xbed_01211 (A0A1Y2SQY5)
  (R)-S-lactoylglutathione = methylglyoxal + glutathione [RHEA:19069]
Step 2 of 2: hydroxyacylglutathione hydrolase (EC 3.1.2.6). Genes: gloB (Xbed_01579, A0A1Y2SRA4)
  an S-(2-hydroxyacyl)glutathione + H2O = a 2-hydroxy carboxylate + glutathione + H(+) [RHEA:21864]
